Pathway: Mycolic acid biosynthesis - Phototrophicus methaneseepsis
KEGG pathway pmet00074
Organism: Phototrophicus methaneseepsis (Prokaryotes > Bacteria > Chloroflexota > Phototrophicus)
Derived from the reference map by orthology, which does not show that the pathway is active here.
Class: Metabolism > Lipid metabolism

Mycolic acids are alpha-alkyl, beta-hydroxy long-chain fatty acids, which are essential components of the cell walls of mycobacteria and related bacteria such as Nocardia and Rhodococcus. The structures of mycolic acids are composed of a meromycolic chain and an alpha-branch. Functional groups and carbon chain lengths vary depending on the genus, species and strain levels of bacteria. Corynebacteria also synthesize mycolic acids, called corynomycolic acids, which are shorter and less modified than mycobacterial mycolic acids. In mycobacteria, the biosynthetic pathway starts with de novo synthesis and elongation of fatty acids by FAS I and FAS II, respectively. FAS II products undergo further elongation, desaturation and modification to produce meromycolic acids, while carboxylation of very-long-chain acyl-CoA further elongated by FAS I yields carboxyacyl-CoA (alpha-branch). Mycolic beta-ketoester formed by condensation of the activated meromycolic chain and the carboxylated acyl chain, upon reduction, leads to the mature mycolate, TMM (trehalose monomycolate). Mycolyltransferase (Ag85) then catalyzes the transfer of a mycolate from TMM to the cell wall arabinogalactan and to other TMMs to form mAGP and TDM (trehalose dimycolate), respectively.

Reactions
Malonyl-CoA + Acyl-carrier protein => Malonyl-[acyl-carrier protein]. Malonyl-CoA + Acyl-carrier protein <=> CoA + Malonyl-[acyl-carrier protein] (R01626, EC 2.3.1.39). Catalysed by [acyl-carrier-protein] S-malonyltransferase: fabD (G4Y79_13210).
Apo-[acyl-carrier protein] => Acyl-carrier protein. CoA + Apo-[acyl-carrier protein] <=> Adenosine 3',5'-bisphosphate + Acyl-carrier protein (R01625, EC 2.7.8.7). Catalysed by holo-[acyl-carrier protein] synthase: acpS (G4Y79_08300).

Other genes on the map
G4Y79_15905: acyl carrier protein [K02078]
G4Y79_04250: TIGR03557 family F420-dependent LLM class oxidoreductase [K00120; EC 1.1.98.-]
